Organism: Mus musculus (translated from human by orthology)
Evidence: text mining, prediction, high-throughput screens or automatic expansion of pathway diagrams; not curated as such by hand

Text-mined or predicted regulation:
Foxh1 (Forkhead box protein H1) induces transcription of [this gene product] [ExTRI, GEREDB; PMID 12642485, 15459100, 17038485, 20227405, 21741376]
Foxd3 induces transcription of [this gene product] [GEREDB; PMID 17092955]
Six3 (Homeobox protein SIX3) represses transcription of [this gene product] [GEREDB; PMID 17678854]
Tgif1 (Homeobox protein TGIF1) induces transcription of [this gene product] [GEREDB; PMID 18816846]
Zfp362 induces transcription of [this gene product] [ExTRI; PMID 10375854]
Transcription factors without a cited paper, each regulates transcription of [this gene product]: Cbx2, Mbd2, Smad4 [ReMap, DoRothEA confidence D]; Cebpa, Ctcf, Egr1, Foxa1, Hnf4a, Tp53 [PAZAR, DoRothEA confidence D]; Lef1 [JASPAR, ReMap, DoRothEA confidence C]; Tcf4 [ENCODE-proximal]

Target: Nodal
Identifier: P43021
Protein name: Nodal